Organism: Petunia inflata
Source: PlantRegMap (part 2 of 2)
Method: promoter scan with the factor's binding motif, no further support

Genes with the motif in their promoter, continued:
Peinf101Scf00921g01001, Peinf101Scf00921g02004, Peinf101Scf00923g01007, Peinf101Scf00925g14001, Peinf101Scf00925g16012, Peinf101Scf00926g06004, Peinf101Scf00926t00001, Peinf101Scf00927g00003, Peinf101Scf00928g02020, Peinf101Scf00928g04003, Peinf101Scf00928g08029, Peinf101Scf00930g02016, Peinf101Scf00930g05002, Peinf101Scf00930g11010, Peinf101Scf00930g13006, Peinf101Scf00931g03017, Peinf101Scf00931g03025, Peinf101Scf00931g05009, Peinf101Scf00932g02011, Peinf101Scf00936g03009, Peinf101Scf00939g02019, Peinf101Scf00942g01006, Peinf101Scf00946g03006, Peinf101Scf00947g10004, Peinf101Scf00951g04019,
Peinf101Scf00957g01004, Peinf101Scf00957g01010, Peinf101Scf00957g02023, Peinf101Scf00957g02035, Peinf101Scf00957g02037, Peinf101Scf00959g00016, Peinf101Scf00959g02030, Peinf101Scf00959g03008, Peinf101Scf00959g06016, Peinf101Scf00959g08015, Peinf101Scf00961g01002, Peinf101Scf00961g06025, Peinf101Scf00961g08042, Peinf101Scf00961g09025, Peinf101Scf00961t10001, Peinf101Scf00962g00018, Peinf101Scf00962g06017, Peinf101Scf00962g09022, Peinf101Scf00962g12026, Peinf101Scf00962g15017, Peinf101Scf00962g16028, Peinf101Scf00962g16031, Peinf101Scf00962g17011, Peinf101Scf00962g18030, Peinf101Scf00962g18032,
Peinf101Scf00962g18040, Peinf101Scf00962g23029, Peinf101Scf00962g23034, Peinf101Scf00962g24023, Peinf101Scf00962g26062, Peinf101Scf00963g00009, Peinf101Scf00965g00009, Peinf101Scf00967g08014, Peinf101Scf00968g01016, Peinf101Scf00968g03017, Peinf101Scf00969g02029, Peinf101Scf00969g05018, Peinf101Scf00969g05027, Peinf101Scf00969g06010, Peinf101Scf00969g06020, Peinf101Scf00969g07014, Peinf101Scf00971g00009, Peinf101Scf00973g00015, Peinf101Scf00973g02006, Peinf101Scf00973t06001, Peinf101Scf00974g03014, Peinf101Scf00974g09001, Peinf101Scf00974g19002, Peinf101Scf00974g22010, Peinf101Scf00975g04007,
Peinf101Scf00978g02011, Peinf101Scf00978g02013, Peinf101Scf00981g01037, Peinf101Scf00982g00003, Peinf101Scf00982g03006, Peinf101Scf00982g06004, Peinf101Scf00982g06019, Peinf101Scf00982g06021, Peinf101Scf00982g08031, Peinf101Scf00984g03008, Peinf101Scf00984g04011, Peinf101Scf00984g04017, Peinf101Scf00985g08018, Peinf101Scf00992g02008, Peinf101Scf00992g04022, Peinf101Scf00992g04034, Peinf101Scf00995g01001, Peinf101Scf00997g07025, Peinf101Scf00997g14007, Peinf101Scf00998g01005, Peinf101Scf00999g03048, Peinf101Scf01008g03010, Peinf101Scf01009g04004, Peinf101Scf01016g05014, Peinf101Scf01016g06028,
Peinf101Scf01016g08020, Peinf101Scf01020g02007, Peinf101Scf01022g08006, Peinf101Scf01025g00002, Peinf101Scf01027g00015, Peinf101Scf01031g03001, Peinf101Scf01033g00009, Peinf101Scf01033g00010, Peinf101Scf01033g04012, Peinf101Scf01033g05008, Peinf101Scf01035g01031, Peinf101Scf01035g02031, Peinf101Scf01035g03024, Peinf101Scf01035g04018, Peinf101Scf01035g04036, Peinf101Scf01035g06063, Peinf101Scf01035g06064, Peinf101Scf01036g01024, Peinf101Scf01036g01040, Peinf101Scf01040g00001, Peinf101Scf01043g01016, Peinf101Scf01043g04015, Peinf101Scf01043g05003, Peinf101Scf01043g07003, Peinf101Scf01043g07018,
Peinf101Scf01044g02050, Peinf101Scf01044g03029, Peinf101Scf01044g04047, Peinf101Scf01044g05033, Peinf101Scf01044g05034, Peinf101Scf01046g00012, Peinf101Scf01048g03014, Peinf101Scf01049g00010, Peinf101Scf01051g00002, Peinf101Scf01057g02013, Peinf101Scf01057g03031, Peinf101Scf01057g04006, Peinf101Scf01061g10014, Peinf101Scf01063g02012, Peinf101Scf01063g03016, Peinf101Scf01063g08004, Peinf101Scf01063g08006, Peinf101Scf01063g10003, Peinf101Scf01068g01017, Peinf101Scf01068g01018, Peinf101Scf01071g01026, Peinf101Scf01071g01029, Peinf101Scf01074g00036, Peinf101Scf01077g05002, Peinf101Scf01077g08006,
Peinf101Scf01077g08025, Peinf101Scf01077g13018, Peinf101Scf01077g14002, Peinf101Scf01077g17004, Peinf101Scf01077g17027, Peinf101Scf01093g07008, Peinf101Scf01097g00010, Peinf101Scf01097g08023, Peinf101Scf01099g00008, Peinf101Scf01099g04002, Peinf101Scf01105g01001, Peinf101Scf01106g00015, Peinf101Scf01110g01015, Peinf101Scf01115g00015, Peinf101Scf01117g04020, Peinf101Scf01117g05001, Peinf101Scf01117g06001, Peinf101Scf01118g01008, Peinf101Scf01119g08004, Peinf101Scf01123g06009, Peinf101Scf01123g11013, Peinf101Scf01126g00006, Peinf101Scf01126g02029, Peinf101Scf01134g02008, Peinf101Scf01139g00005,
Peinf101Scf01141g00004, Peinf101Scf01142g00009, Peinf101Scf01142g01027, Peinf101Scf01142g01035, Peinf101Scf01142g02027, Peinf101Scf01142g05050, Peinf101Scf01142g06025, Peinf101Scf01142g06036, Peinf101Scf01142g07031, Peinf101Scf01142g08057, Peinf101Scf01142g10018, Peinf101Scf01145g06002, Peinf101Scf01151g00024, Peinf101Scf01154g02017, Peinf101Scf01154g03028, Peinf101Scf01154g03031, Peinf101Scf01154g04007, Peinf101Scf01154g04014, Peinf101Scf01156g00012, Peinf101Scf01163g03021, Peinf101Scf01164g02008, Peinf101Scf01164g02026, Peinf101Scf01164g07013, Peinf101Scf01166g04025, Peinf101Scf01166g06028,
Peinf101Scf01166g06037, Peinf101Scf01168g02012, Peinf101Scf01168g02017, Peinf101Scf01168g03024, Peinf101Scf01169g01018, Peinf101Scf01169g01019, Peinf101Scf01171g00015, Peinf101Scf01172g02029, Peinf101Scf01172g02030, Peinf101Scf01174t09002, Peinf101Scf01175g03034, Peinf101Scf01175g05005, Peinf101Scf01175g08058, Peinf101Scf01177g05008, Peinf101Scf01177g05010, Peinf101Scf01178g01011, Peinf101Scf01178g02009, Peinf101Scf01178g05006, Peinf101Scf01178g06005, Peinf101Scf01179g00001, Peinf101Scf01179g01009, Peinf101Scf01180g02015, Peinf101Scf01180g07032, Peinf101Scf01182g00009, Peinf101Scf01183g00032,
Peinf101Scf01186g02021, Peinf101Scf01186g02026, Peinf101Scf01186g03003, Peinf101Scf01186g03019, Peinf101Scf01186g04041, Peinf101Scf01186g06026, Peinf101Scf01186g07019, Peinf101Scf01190g02028, Peinf101Scf01192g02040, Peinf101Scf01192g08034, Peinf101Scf01192g08043, Peinf101Scf01192g09058, Peinf101Scf01195g01012, Peinf101Scf01195g02008, Peinf101Scf01198g00019, Peinf101Scf01199g03007, Peinf101Scf01199g04009, Peinf101Scf01199g11012, Peinf101Scf01199g14006, Peinf101Scf01200g09011, Peinf101Scf01200g09019, Peinf101Scf01200g09021, Peinf101Scf01201g04030, Peinf101Scf01202g00006, Peinf101Scf01202g01006,
Peinf101Scf01203g11009, Peinf101Scf01203g11016, Peinf101Scf01203g11017, Peinf101Scf01204g00035, Peinf101Scf01206g00017, Peinf101Scf01207g00012, Peinf101Scf01208g02028, Peinf101Scf01208g02034, Peinf101Scf01208g03006, Peinf101Scf01208g03018, Peinf101Scf01208g03024, Peinf101Scf01208g07034, Peinf101Scf01208g08018, Peinf101Scf01208g08022, Peinf101Scf01214g04055, Peinf101Scf01218g02009, Peinf101Scf01218g13013, Peinf101Scf01218g14013, Peinf101Scf01219g00011, Peinf101Scf01221g00015, Peinf101Scf01222g01013, Peinf101Scf01226g00006, Peinf101Scf01230g02037, Peinf101Scf01233g00007, Peinf101Scf01234g02016,
Peinf101Scf01234g08031, Peinf101Scf01234g08048, Peinf101Scf01234g09046, Peinf101Scf01236g01014, Peinf101Scf01241g03002, Peinf101Scf01241g12008, Peinf101Scf01241g15008, Peinf101Scf01242g04001, Peinf101Scf01254g07011, Peinf101Scf01254g09014, Peinf101Scf01254t10001, Peinf101Scf01262g01022, Peinf101Scf01262g08009, Peinf101Scf01267g01006, Peinf101Scf01267g01040, Peinf101Scf01267g01041, Peinf101Scf01267g04029, Peinf101Scf01267g04036, Peinf101Scf01269g00015, Peinf101Scf01271g02040, Peinf101Scf01271g03007, Peinf101Scf01271g03042, Peinf101Scf01271g04030, Peinf101Scf01271g06030, Peinf101Scf01271g06034,
Peinf101Scf01271g07035, Peinf101Scf01271g07056, Peinf101Scf01271g08028, Peinf101Scf01271g08030, Peinf101Scf01271g08032, Peinf101Scf01271g10020, Peinf101Scf01271t07001, Peinf101Scf01272g00025, Peinf101Scf01272g03026, Peinf101Scf01272g04037, Peinf101Scf01272g05027, Peinf101Scf01275g01010, Peinf101Scf01278g03014, Peinf101Scf01278g05029, Peinf101Scf01278g08036, Peinf101Scf01278g09057, Peinf101Scf01278g09059, Peinf101Scf01278g09076, Peinf101Scf01279g02012, Peinf101Scf01282g02032, Peinf101Scf01289g06017, Peinf101Scf01291g04009, Peinf101Scf01292g02001, Peinf101Scf01292g02021, Peinf101Scf01292g02029,
Peinf101Scf01292g05007, Peinf101Scf01294g00010, Peinf101Scf01294g03009, Peinf101Scf01294g03038, Peinf101Scf01294g05022, Peinf101Scf01294g05029, Peinf101Scf01294g06027, Peinf101Scf01294g07017, Peinf101Scf01294g07064, Peinf101Scf01294g07084, Peinf101Scf01294g07096, Peinf101Scf01295t00001, Peinf101Scf01300g00003, Peinf101Scf01303g00002, Peinf101Scf01306g00002, Peinf101Scf01309g00015, Peinf101Scf01309g00018, Peinf101Scf01317g02034, Peinf101Scf01317g04020, Peinf101Scf01317g05004, Peinf101Scf01317g11020, Peinf101Scf01317g11024, Peinf101Scf01326g02009, Peinf101Scf01327g00001, Peinf101Scf01329g00012,
Peinf101Scf01329g01013, Peinf101Scf01329g05010, Peinf101Scf01329g11017, Peinf101Scf01329g12001, Peinf101Scf01329g12031, Peinf101Scf01331g02025, Peinf101Scf01336g01009, Peinf101Scf01336g02009, Peinf101Scf01347g00025, Peinf101Scf01349g01007, Peinf101Scf01349g01026, Peinf101Scf01349g10031, Peinf101Scf01353g02007, Peinf101Scf01353g02041, Peinf101Scf01355g00018, Peinf101Scf01355g01016, Peinf101Scf01356g00033, Peinf101Scf01357g01023, Peinf101Scf01358g00004, Peinf101Scf01360g01005, Peinf101Scf01365g02024, Peinf101Scf01367g02003, Peinf101Scf01368g05019, Peinf101Scf01368g06023, Peinf101Scf01368g06028,
Peinf101Scf01368g06029, Peinf101Scf01368g08041, Peinf101Scf01369g01013, Peinf101Scf01371g00016, Peinf101Scf01375g00014, Peinf101Scf01380g00035, Peinf101Scf01380g02032, Peinf101Scf01380g02033, Peinf101Scf01380g03014, Peinf101Scf01380g03015, Peinf101Scf01380g03024, Peinf101Scf01380g04018, Peinf101Scf01380g04035, Peinf101Scf01380g04042, Peinf101Scf01380g05036, Peinf101Scf01380g06007, Peinf101Scf01380g08029, Peinf101Scf01380g08048, Peinf101Scf01384g00004, Peinf101Scf01384g01002, Peinf101Scf01390g00010, Peinf101Scf01392g02012, Peinf101Scf01393g00009, Peinf101Scf01402g01029, Peinf101Scf01406g00009,
Peinf101Scf01416g01004, Peinf101Scf01427g01009, Peinf101Scf01427g01020, Peinf101Scf01427g06031, Peinf101Scf01427g07009, Peinf101Scf01428g03008, Peinf101Scf01429g00014, Peinf101Scf01436g01032, Peinf101Scf01436g01035, Peinf101Scf01436g04007, Peinf101Scf01436g05015, Peinf101Scf01436g06017, Peinf101Scf01436g10019, Peinf101Scf01436g12031, Peinf101Scf01438g01006, Peinf101Scf01440g00005, Peinf101Scf01440g00020, Peinf101Scf01447g01021, Peinf101Scf01452g00014, Peinf101Scf01452g03025, Peinf101Scf01452g03026, Peinf101Scf01452g04008, Peinf101Scf01452g05004, Peinf101Scf01452g11036, Peinf101Scf01452g12018,
Peinf101Scf01452g13033, Peinf101Scf01452g13036, Peinf101Scf01452g14029, Peinf101Scf01452g14036, Peinf101Scf01453g00004, Peinf101Scf01460g00001, Peinf101Scf01461g00016, Peinf101Scf01464g00025, Peinf101Scf01466g00004, Peinf101Scf01468g00031, Peinf101Scf01468g01019, Peinf101Scf01468g02012, Peinf101Scf01468g03039, Peinf101Scf01468g03041, Peinf101Scf01468g04009, Peinf101Scf01468g07030, Peinf101Scf01468g07039, Peinf101Scf01468g09037, Peinf101Scf01468g09042, Peinf101Scf01468g09043, Peinf101Scf01475g00005, Peinf101Scf01481g00001, Peinf101Scf01482g00025, Peinf101Scf01482g04034, Peinf101Scf01482g09021,
Peinf101Scf01482g09024, Peinf101Scf01482g11036, Peinf101Scf01482g13004, Peinf101Scf01482g13028, Peinf101Scf01482g14028, Peinf101Scf01482g14032, Peinf101Scf01482g15019, Peinf101Scf01482g15035, Peinf101Scf01482t10001, Peinf101Scf01502g02014, Peinf101Scf01502g02019, Peinf101Scf01502g02021, Peinf101Scf01502g04020, Peinf101Scf01502g05013, Peinf101Scf01503g01016, Peinf101Scf01507g00012, Peinf101Scf01510g01019, Peinf101Scf01510g02027, Peinf101Scf01518g00018, Peinf101Scf01519g00005, Peinf101Scf01519g01012, Peinf101Scf01519g06018, Peinf101Scf01519t06001, Peinf101Scf01521g02003, Peinf101Scf01521g02017,
Peinf101Scf01530g01006, Peinf101Scf01533g00004, Peinf101Scf01533g02038, Peinf101Scf01533g03002, Peinf101Scf01533g03041, Peinf101Scf01533g03054, Peinf101Scf01533g04027, Peinf101Scf01533g04040, Peinf101Scf01533g05013, Peinf101Scf01533g05067, Peinf101Scf01533g05080, Peinf101Scf01533g05084, Peinf101Scf01538g01016, Peinf101Scf01538g02028, Peinf101Scf01539g00007, Peinf101Scf01543g00033, Peinf101Scf01546g00001, Peinf101Scf01550g01007, Peinf101Scf01556g01002, Peinf101Scf01556g01034, Peinf101Scf01556g02006, Peinf101Scf01556g03037, Peinf101Scf01556g04025, Peinf101Scf01556g05054, Peinf101Scf01556g08050,
Peinf101Scf01556g09027, Peinf101Scf01556g11046, Peinf101Scf01556g11056, Peinf101Scf01564g00018, Peinf101Scf01564g00019, Peinf101Scf01564g00020, Peinf101Scf01564g00021, Peinf101Scf01565g00004, Peinf101Scf01565g01001, Peinf101Scf01567g02010, Peinf101Scf01574g01001, Peinf101Scf01574g02002, Peinf101Scf01574g02005, Peinf101Scf01577g03001, Peinf101Scf01577g04002, Peinf101Scf01577g05001, Peinf101Scf01579g00007, Peinf101Scf01579g02004, Peinf101Scf01579g04026, Peinf101Scf01580g06042, Peinf101Scf01590g02003, Peinf101Scf01593g04008, Peinf101Scf01595g01008, Peinf101Scf01595g08001, Peinf101Scf01595g08006,
Peinf101Scf01595g10005, Peinf101Scf01596g00016, Peinf101Scf01601g00028, Peinf101Scf01602g04023, Peinf101Scf01605g07010, Peinf101Scf01605g09008, Peinf101Scf01609g00005, Peinf101Scf01611g02010, Peinf101Scf01611g02012, Peinf101Scf01611g04001, Peinf101Scf01614g01003, Peinf101Scf01614g01043, Peinf101Scf01614g01046, Peinf101Scf01617g01012, Peinf101Scf01617g01032, Peinf101Scf01619g00013, Peinf101Scf01619g00017, Peinf101Scf01622g00025, Peinf101Scf01622g00028, Peinf101Scf01624g00001, Peinf101Scf01632g00029, Peinf101Scf01632g02016, Peinf101Scf01632g07012, Peinf101Scf01633g00022, Peinf101Scf01633g01001,
Peinf101Scf01633g01027, Peinf101Scf01633g02005, Peinf101Scf01633g03026, Peinf101Scf01633g04036, Peinf101Scf01633g05021, Peinf101Scf01633g06008, Peinf101Scf01633g07003, Peinf101Scf01633g08027, Peinf101Scf01633g08028, Peinf101Scf01633g10042, Peinf101Scf01633g10044, Peinf101Scf01633g11068, Peinf101Scf01642g01024, Peinf101Scf01645g01026, Peinf101Scf01645g01035, Peinf101Scf01645g01044, Peinf101Scf01648g06004, Peinf101Scf01659g01006, Peinf101Scf01666t02001, Peinf101Scf01671g00001, Peinf101Scf01688g02011, Peinf101Scf01688g02027, Peinf101Scf01694g00001, Peinf101Scf01697g00006, Peinf101Scf01703g01018,
Peinf101Scf01706g01020, Peinf101Scf01707g00007, Peinf101Scf01709g01015, Peinf101Scf01724g03024, Peinf101Scf01724g05016, Peinf101Scf01730g00030, Peinf101Scf01732g05009, Peinf101Scf01733g00012, Peinf101Scf01734g03013, Peinf101Scf01734g04039, Peinf101Scf01734g04041, Peinf101Scf01734g06049, Peinf101Scf01734g06057, Peinf101Scf01736g00008, Peinf101Scf01737g00014, Peinf101Scf01737g02005, Peinf101Scf01737g02018, Peinf101Scf01737g03010, Peinf101Scf01737g03037, Peinf101Scf01738g07014, Peinf101Scf01748g00005, Peinf101Scf01748g00012, Peinf101Scf01748g00018, Peinf101Scf01755g00007, Peinf101Scf01760g02032,
Peinf101Scf01767g01041, Peinf101Scf01767g01046, Peinf101Scf01767g01047, Peinf101Scf01767g01056, Peinf101Scf01768g00001, Peinf101Scf01772g02013, Peinf101Scf01775g02039, Peinf101Scf01775g05024, Peinf101Scf01775g09029, Peinf101Scf01777g01016, Peinf101Scf01784g01001, Peinf101Scf01784g02023, Peinf101Scf01786g00008, Peinf101Scf01786g04007, Peinf101Scf01786g06020, Peinf101Scf01786g06023, Peinf101Scf01786g07021, Peinf101Scf01786g08026, Peinf101Scf01786g09056, Peinf101Scf01793g00007, Peinf101Scf01794g14018, Peinf101Scf01794g16003, Peinf101Scf01798g00004, Peinf101Scf01804g00021, Peinf101Scf01810g03014,
Peinf101Scf01810g03015, Peinf101Scf01817g00018, Peinf101Scf01820g01005, Peinf101Scf01822g01028, Peinf101Scf01822g03016, Peinf101Scf01822g05003, Peinf101Scf01822g07002, Peinf101Scf01830g00014, Peinf101Scf01832g00006, Peinf101Scf01833g01006, Peinf101Scf01836g00014, Peinf101Scf01838g00001, Peinf101Scf01843g00006, Peinf101Scf01844g00025, Peinf101Scf01844g01019, Peinf101Scf01844g05011, Peinf101Scf01844g05014, Peinf101Scf01844g05030, Peinf101Scf01844g07018, Peinf101Scf01848g00034, Peinf101Scf01850g00016, Peinf101Scf01850g01002, Peinf101Scf01850g02015, Peinf101Scf01853g01021, Peinf101Scf01853g02021,
Peinf101Scf01853g03001, Peinf101Scf01853g03037, Peinf101Scf01857g02018, Peinf101Scf01861g00011, Peinf101Scf01862g04057, Peinf101Scf01863g00014, Peinf101Scf01876g00001, Peinf101Scf01876g00002, Peinf101Scf01889g01044, Peinf101Scf01889g06029, Peinf101Scf01889g07050, Peinf101Scf01889g10037, Peinf101Scf01889g11005, Peinf101Scf01889g11042, Peinf101Scf01889g13003, Peinf101Scf01889g14050, Peinf101Scf01889g17042, Peinf101Scf01894g00003, Peinf101Scf01918g00015, Peinf101Scf01933g01024, Peinf101Scf01933g01025, Peinf101Scf01933g01030, Peinf101Scf01933g04011, Peinf101Scf01933g06022, Peinf101Scf01933g06029,
Peinf101Scf01934g00008, Peinf101Scf01938g02008, Peinf101Scf01938g03008, Peinf101Scf01939g00008, Peinf101Scf01940g00007, Peinf101Scf01945g09024, Peinf101Scf01961g01032, Peinf101Scf01962g00003, Peinf101Scf01964g01030, Peinf101Scf01969g00029, Peinf101Scf01969g01034, Peinf101Scf01969g02034, Peinf101Scf01969g02036, Peinf101Scf01969g02038, Peinf101Scf01969g03028, Peinf101Scf01969g05046, Peinf101Scf01976g01007, Peinf101Scf01980g00017, Peinf101Scf01981g00006, Peinf101Scf01981g00026, Peinf101Scf01985g03024, Peinf101Scf01996g01037, Peinf101Scf01997g00003, Peinf101Scf01997g00005, Peinf101Scf01997g03024,
Peinf101Scf02008g01039, Peinf101Scf02008g03021, Peinf101Scf02008g05008, Peinf101Scf02008g05040, Peinf101Scf02008g05046, Peinf101Scf02016g03037, Peinf101Scf02017g00017, Peinf101Scf02017g01042, Peinf101Scf02017g01043, Peinf101Scf02018g00018, Peinf101Scf02029g00032, Peinf101Scf02030g00009, Peinf101Scf02030g04015, Peinf101Scf02030g08045, Peinf101Scf02030g08046, Peinf101Scf02046g00011, Peinf101Scf02052g00015, Peinf101Scf02053g00008, Peinf101Scf02073g00021, Peinf101Scf02075g00009, Peinf101Scf02082g00027, Peinf101Scf02086g00010, Peinf101Scf02087g00005, Peinf101Scf02087g00030, Peinf101Scf02092g02028,
Peinf101Scf02095g01002, Peinf101Scf02102g00011, Peinf101Scf02105g01003, Peinf101Scf02107g00001, Peinf101Scf02107g02045, Peinf101Scf02107g02046, Peinf101Scf02107g02050, Peinf101Scf02107g02070, Peinf101Scf02122g00018, Peinf101Scf02122g00020, Peinf101Scf02122g01024, Peinf101Scf02131g00001, Peinf101Scf02137g00055, Peinf101Scf02137t00001, Peinf101Scf02138g01007, Peinf101Scf02138g03040, Peinf101Scf02141g00038, Peinf101Scf02142g00001, Peinf101Scf02142g00002, Peinf101Scf02142g00024, Peinf101Scf02148g00001, Peinf101Scf02160g00007, Peinf101Scf02160g01015, Peinf101Scf02160g05012, Peinf101Scf02160g05047,
Peinf101Scf02161g00031, Peinf101Scf02161g00044, Peinf101Scf02166g00009, Peinf101Scf02175g00006, Peinf101Scf02187g00007, Peinf101Scf02191g01017, Peinf101Scf02191g01070, Peinf101Scf02197g00006, Peinf101Scf02200g00008, Peinf101Scf02206g00009, Peinf101Scf02206g00012, Peinf101Scf02206g01007, Peinf101Scf02206g05019, Peinf101Scf02206g06008, Peinf101Scf02206g06026, Peinf101Scf02206g06030, Peinf101Scf02215g01005, Peinf101Scf02215g01028, Peinf101Scf02218g00004, Peinf101Scf02234g00020, Peinf101Scf02235g08019, Peinf101Scf02239g00010, Peinf101Scf02240g00002, Peinf101Scf02242g01030, Peinf101Scf02242g02040,
Peinf101Scf02246g00016, Peinf101Scf02246g00023, Peinf101Scf02246g01012, Peinf101Scf02246g02023, Peinf101Scf02246g02027, Peinf101Scf02258g00005, Peinf101Scf02259g00015, Peinf101Scf02268t00001, Peinf101Scf02269g00022, Peinf101Scf02269g00023, Peinf101Scf02272g00012, Peinf101Scf02279g02027, Peinf101Scf02279g03007, Peinf101Scf02279g03028, Peinf101Scf02279g04046, Peinf101Scf02279t04001, Peinf101Scf02279t04002, Peinf101Scf02288g02005, Peinf101Scf02288g05012, Peinf101Scf02288g05013, Peinf101Scf02289g00005, Peinf101Scf02292g02003, Peinf101Scf02292g05001, Peinf101Scf02292g05002, Peinf101Scf02312g01029,
Peinf101Scf02312g01035, Peinf101Scf02312g02030, Peinf101Scf02312g03017, Peinf101Scf02316g00001, Peinf101Scf02317g00066, Peinf101Scf02318g02027, Peinf101Scf02318g02060, Peinf101Scf02318g03047, Peinf101Scf02318g06041, Peinf101Scf02318g07036, Peinf101Scf02318g08007, Peinf101Scf02318g08037, Peinf101Scf02318g10048, Peinf101Scf02318g11061, Peinf101Scf02318g11062, Peinf101Scf02318g11065, Peinf101Scf02318g11080, Peinf101Scf02321g00005, Peinf101Scf02326g02003, Peinf101Scf02326t03001, Peinf101Scf02332g00021, Peinf101Scf02332g00026, Peinf101Scf02332g02001, Peinf101Scf02332g04026, Peinf101Scf02339g00005,
Peinf101Scf02339g02005, Peinf101Scf02339g02010, Peinf101Scf02339g04017, Peinf101Scf02339g09012, Peinf101Scf02347g01026, Peinf101Scf02353g01005, Peinf101Scf02353g01024, Peinf101Scf02353g01034, Peinf101Scf02360g01068, Peinf101Scf02361g00002, Peinf101Scf02361g01037, Peinf101Scf02365g00016, Peinf101Scf02367g00008, Peinf101Scf02373g00004, Peinf101Scf02382g00009, Peinf101Scf02382g03057, Peinf101Scf02382g05036, Peinf101Scf02382g06021, Peinf101Scf02382g06022, Peinf101Scf02382g07040, Peinf101Scf02382g08035, Peinf101Scf02382g08047, Peinf101Scf02395g01018, Peinf101Scf02395g02048, Peinf101Scf02409g00028,
Peinf101Scf02446g02028, Peinf101Scf02449g00001, Peinf101Scf02449g00009, Peinf101Scf02451g00001, Peinf101Scf02451g00004, Peinf101Scf02451g00023, Peinf101Scf02457g00020, Peinf101Scf02470g00016, Peinf101Scf02470g01020, Peinf101Scf02476g00021, Peinf101Scf02476g00022, Peinf101Scf02476g00024, Peinf101Scf02480g00013, Peinf101Scf02484g00009, Peinf101Scf02485g01008, Peinf101Scf02496g00008, Peinf101Scf02506g00005, Peinf101Scf02506g00019, Peinf101Scf02506g00029, Peinf101Scf02507g00013, Peinf101Scf02507g00034, Peinf101Scf02513g00003, Peinf101Scf02514g00005, Peinf101Scf02522g00018, Peinf101Scf02537g00011,
Peinf101Scf02544g00007, Peinf101Scf02545g00011, Peinf101Scf02563g00001, Peinf101Scf02569g03020, Peinf101Scf02569g04023, Peinf101Scf02570g00006, Peinf101Scf02573g01018, Peinf101Scf02573g02023, Peinf101Scf02573g02027, Peinf101Scf02575g00010, Peinf101Scf02575g00011, Peinf101Scf02578g01005, Peinf101Scf02587g00024, Peinf101Scf02587g00027, Peinf101Scf02593g01036, Peinf101Scf02596g00011, Peinf101Scf02596g00033, Peinf101Scf02602g02017, Peinf101Scf02612g00004, Peinf101Scf02612g00019, Peinf101Scf02612g01006, Peinf101Scf02613g01007, Peinf101Scf02616g00012, Peinf101Scf02631g05034, Peinf101Scf02635g00010,
Peinf101Scf02647g01016, Peinf101Scf02652g00047, Peinf101Scf02652g00056, Peinf101Scf02653g00002, Peinf101Scf02654g00018, Peinf101Scf02661g00019, Peinf101Scf02664g00034, Peinf101Scf02665g01009, Peinf101Scf02682g00042, Peinf101Scf02685g00017, Peinf101Scf02689g01024, Peinf101Scf02692g00011, Peinf101Scf02695g02006, Peinf101Scf02695g02052, Peinf101Scf02695g02053, Peinf101Scf02701g01018, Peinf101Scf02707g00012, Peinf101Scf02707g00017, Peinf101Scf02707g00032, Peinf101Scf02707g01029, Peinf101Scf02710g00007, Peinf101Scf02712g01016, Peinf101Scf02714g01039, Peinf101Scf02756g00030, Peinf101Scf02757g00005,
Peinf101Scf02757g01047, Peinf101Scf02757g03064, Peinf101Scf02757g03065, Peinf101Scf02757g03072, Peinf101Scf02757g03074, Peinf101Scf02760g00025, Peinf101Scf02762g01016, Peinf101Scf02768g00020, Peinf101Scf02770g02012, Peinf101Scf02774g01021, Peinf101Scf02789g00002, Peinf101Scf02793g00017, Peinf101Scf02808g00016, Peinf101Scf02809g00013, Peinf101Scf02818g00020, Peinf101Scf02872g01032, Peinf101Scf02876g00023, Peinf101Scf02876g00056, Peinf101Scf02877g01043, Peinf101Scf02877g01060, Peinf101Scf02892g00003, Peinf101Scf02892g00025, Peinf101Scf02896g01033, Peinf101Scf02918g01029, Peinf101Scf02918g01043,
Peinf101Scf02920g00018, Peinf101Scf02920g00032, Peinf101Scf02920g00033, Peinf101Scf02920g02048, Peinf101Scf02920g02058, Peinf101Scf02933g00005, Peinf101Scf02958g00002, Peinf101Scf02974g01024, Peinf101Scf02974g01026, Peinf101Scf02974g02029, Peinf101Scf02974g04008, Peinf101Scf02979g00021, Peinf101Scf02979g00022, Peinf101Scf02979g00028, Peinf101Scf02985g01004, Peinf101Scf02985g01015, Peinf101Scf03000g00008, Peinf101Scf03001g00011, Peinf101Scf03005g00004, Peinf101Scf03005g02013, Peinf101Scf03005g03010, Peinf101Scf03005g04006, Peinf101Scf03005g06010, Peinf101Scf03005g07036, Peinf101Scf03005g07037,
Peinf101Scf03005g07049, Peinf101Scf03017g00023, Peinf101Scf03025g00022, Peinf101Scf03029g01015, Peinf101Scf03029g01025, Peinf101Scf03029g02021, Peinf101Scf03039g03004, Peinf101Scf03039g05011, Peinf101Scf03039g06016, Peinf101Scf03039g06038, Peinf101Scf03051g01016, Peinf101Scf03058g00016, Peinf101Scf03068g00010, Peinf101Scf03069g02003, Peinf101Scf03069g02004, Peinf101Scf03069g02006, Peinf101Scf03069g02007, Peinf101Scf03074g00071, Peinf101Scf03097g00033, Peinf101Scf03112g00007, Peinf101Scf03123g00011, Peinf101Scf03124g00004, Peinf101Scf03145g01003, Peinf101Scf03145g02015, Peinf101Scf03171g00022,
Peinf101Scf03171g00023, Peinf101Scf03171g01033, Peinf101Scf03171g02025, Peinf101Scf03171g04003, Peinf101Scf03182g00019, Peinf101Scf03187g02009, Peinf101Scf03214g00001, Peinf101Scf03221g00019, Peinf101Scf03236g00010, Peinf101Scf03242g00010, Peinf101Scf03245g00016, Peinf101Scf03268g00006, Peinf101Scf03275g00006, Peinf101Scf03275g01009, Peinf101Scf03275g01030, Peinf101Scf03284g00003, Peinf101Scf03299g00005, Peinf101Scf03311g00022, Peinf101Scf03315g00002, Peinf101Scf03322g00010, Peinf101Scf03338g00007, Peinf101Scf03346g00001, Peinf101Scf03350g00007, Peinf101Scf03358g00019, Peinf101Scf03371g00019,
Peinf101Scf03371g00023, Peinf101Scf03382g00052, Peinf101Scf03402g00016, Peinf101Scf03422g00005, Peinf101Scf03443g01005, Peinf101Scf03443g01038, Peinf101Scf03452g00003, Peinf101Scf03456g00005, Peinf101Scf03457g00010, Peinf101Scf03519g00014, Peinf101Scf03525g01028, Peinf101Scf03526g03027, Peinf101Scf03526g04018, Peinf101Scf03526t00001, Peinf101Scf03538g01020, Peinf101Scf03539g00044, Peinf101Scf03546g00007, Peinf101Scf03546g00024, Peinf101Scf03555g01005, Peinf101Scf03555g01009, Peinf101Scf03556g00037, Peinf101Scf03556g00040, Peinf101Scf03570g00017, Peinf101Scf03573g00016, Peinf101Scf03576g00008,
Peinf101Scf03592g00004, Peinf101Scf03593g00011, Peinf101Scf03593g00012, Peinf101Scf03596g00019, Peinf101Scf03596g00023, Peinf101Scf03604g00019, Peinf101Scf03618g00005, Peinf101Scf03643g00027, Peinf101Scf03666g00016, Peinf101Scf03671g00012, Peinf101Scf03679g00023, Peinf101Scf03679g01004, Peinf101Scf03679g01030, Peinf101Scf03679g02003, Peinf101Scf03700g00035, Peinf101Scf03728g00004, Peinf101Scf03734g00005, Peinf101Scf03742g00007, Peinf101Scf03744g00037, Peinf101Scf03744g00039, Peinf101Scf03747g00012, Peinf101Scf03752g00007, Peinf101Scf03768g00015, Peinf101Scf03806g00041, Peinf101Scf03815g00054,
Peinf101Scf03850g00016, Peinf101Scf03850g00018, Peinf101Scf03852g00008, Peinf101Scf03887g00004, Peinf101Scf03891g00004, Peinf101Scf03898g00015, Peinf101Scf03933g00011, Peinf101Scf04004g00004, Peinf101Scf04011g00019, Peinf101Scf04011g00020, Peinf101Scf04017g00038, Peinf101Scf04017g01075, Peinf101Scf04017g01076, Peinf101Scf04055g00018, Peinf101Scf04072g01003, Peinf101Scf04103g00009, Peinf101Scf04103g00072, Peinf101Scf04104g00004, Peinf101Scf04110g00018, Peinf101Scf04155g00014, Peinf101Scf04155g01010, Peinf101Scf04186g00003, Peinf101Scf04195g00001, Peinf101Scf04211g00004, Peinf101Scf04211g00006,
Peinf101Scf04235g00002, Peinf101Scf04235g00025, Peinf101Scf04259g00001, Peinf101Scf04269g00026, Peinf101Scf04269g00035, Peinf101Scf04304g00015, Peinf101Scf04326g00003, Peinf101Scf04351g00002, Peinf101Scf04356g00022, Peinf101Scf04366g00016, Peinf101Scf04369g00017, Peinf101Scf04373g00024, Peinf101Scf04380g00034, Peinf101Scf04380g00042, Peinf101Scf04380g00048, Peinf101Scf04394g00020, Peinf101Scf04403g00029, Peinf101Scf04403g01015, Peinf101Scf04403g03052, Peinf101Scf04403g03063, Peinf101Scf04403g03071, Peinf101Scf04403g03073, Peinf101Scf04403g03076, Peinf101Scf04403g03081, Peinf101Scf04429g00010,
Peinf101Scf04495g00045, Peinf101Scf04503g00013, Peinf101Scf04519g02009, Peinf101Scf04526g00009, Peinf101Scf04560g00018, Peinf101Scf04561g00004, Peinf101Scf04561g00035, Peinf101Scf04561g00038, Peinf101Scf04562g00028, Peinf101Scf04624g00007, Peinf101Scf04640t00001, Peinf101Scf04680g00002, Peinf101Scf04686g00020, Peinf101Scf04740g00009, Peinf101Scf04746g00008, Peinf101Scf04797g00005, Peinf101Scf04840g00012, Peinf101Scf04861g00004, Peinf101Scf04901g00005, Peinf101Scf04918g00007, Peinf101Scf04923g00002, Peinf101Scf04950g00003, Peinf101Scf05013g00009, Peinf101Scf05020g00038, Peinf101Scf05053g00004,
Peinf101Scf05066g00007, Peinf101Scf05074g00001, Peinf101Scf05095g00007, Peinf101Scf05095g00009, Peinf101Scf05095g00026, Peinf101Scf05095g01023, Peinf101Scf05095g01042, Peinf101Scf05095g02012, Peinf101Scf05095g02047, Peinf101Scf05096g00020, Peinf101Scf05168g00047, Peinf101Scf05168g00052, Peinf101Scf05179g00018, Peinf101Scf05181g00002, Peinf101Scf05184g00012, Peinf101Scf05251g00010, Peinf101Scf05251g00054, Peinf101Scf05251t00001, Peinf101Scf05293g00002, Peinf101Scf05318g00015, Peinf101Scf05410g00023, Peinf101Scf05424g00018, Peinf101Scf05457g00010, Peinf101Scf05495g00053, Peinf101Scf05543g00007,
Peinf101Scf05577g00034, Peinf101Scf05577g00074, Peinf101Scf05604g00012, Peinf101Scf05608g00002, Peinf101Scf05644g00010, Peinf101Scf05738g00028, Peinf101Scf05738g00029, Peinf101Scf05741g00003, Peinf101Scf05758g00002, Peinf101Scf05887g00010, Peinf101Scf05888g00038, Peinf101Scf05961g00008, Peinf101Scf05988g00012, Peinf101Scf05988g00014, Peinf101Scf06078g00004, Peinf101Scf06306g00013, Peinf101Scf06431t00001, Peinf101Scf06527g00005, Peinf101Scf06534g00010, Peinf101Scf06610g00035, Peinf101Scf06611g00010, Peinf101Scf06744g00017, Peinf101Scf06747g00018, Peinf101Scf06810g00024, Peinf101Scf06814g01030,
Peinf101Scf07041g00007, Peinf101Scf07153g00011, Peinf101Scf07165g00013, Peinf101Scf07173g00024, Peinf101Scf07173g00026, Peinf101Scf07181g00001, Peinf101Scf07184g00015, Peinf101Scf07196g00004, Peinf101Scf07265g00018, Peinf101Scf07321g00001, Peinf101Scf07326g00024, Peinf101Scf07360g00005, Peinf101Scf07386g00014, Peinf101Scf07418g00008, Peinf101Scf07426g00005, Peinf101Scf07561g00011, Peinf101Scf07741g00009, Peinf101Scf07842g00001, Peinf101Scf07916g00002, Peinf101Scf07918g00006, Peinf101Scf07921g00009, Peinf101Scf07998g00004, Peinf101Scf08060g00006, Peinf101Scf08306g00019, Peinf101Scf08306g00020,
Peinf101Scf08377g00004, Peinf101Scf08416g00008, Peinf101Scf08693g00026, Peinf101Scf08693g00027, Peinf101Scf08776g00017, Peinf101Scf08797g00004, Peinf101Scf08825g00006, Peinf101Scf08861g00008, Peinf101Scf08862g00002, Peinf101Scf09248g00006, Peinf101Scf09434g00002, Peinf101Scf09438g00014, Peinf101Scf09643g00007, Peinf101Scf09649g00006, Peinf101Scf09831g00008, Peinf101Scf10045g00002, Peinf101Scf10870g00002, Peinf101Scf11072g00004, Peinf101Scf11228g00001, Peinf101Scf11271g00005, Peinf101Scf11273g00007, Peinf101Scf11578g00004, Peinf101Scf11821g00012, Peinf101Scf12361g00001, Peinf101Scf12511g00008,
Peinf101Scf12610g00001, Peinf101Scf13917g00004, Peinf101Scf14024g00006, Peinf101Scf14071g00004, Peinf101Scf14344g00001, Peinf101Scf14700g00004, Peinf101Scf15340g00004, Peinf101Scf15340g00007, Peinf101Scf16700g00004, Peinf101Scf16932g00001, Peinf101Scf17250g00001, Peinf101Scf17633g00004, Peinf101Scf18048g00001, Peinf101Scf18245g00003, Peinf101Scf19005g00004, Peinf101Scf19102g00002, Peinf101Scf19789g00001, Peinf101Scf20745g00003

Regulon: Peinf101Scf00702g04002 targets
